Oxylipin biosynthesis in Arabis alpina

Class: Lipid metabolism. Proteins placed by automatic annotation (unreviewed entries).

Other members. Genes: AALP_Aa8g263600 (A0A087G9K2), AALP_Aa8g279900 (A0A087G9Y3), AALP_Aa4g012300 (A0A087H0E7), AALP_Aa3g256200 (A0A087HBM7), AALP_Aa3g256400 (A0A087HBM9), AALP_Aa2g093900 (A0A087HGB1), AALP_Aa2g158600 (A0A087HHS5)
